Cholesterol biosynthesis in Aotus nancymaae

Class: Steroid biosynthesis. Proteins placed by automatic annotation (unreviewed entries).

Member: diphosphomevalonate decarboxylase (EC 4.1.1.33). Genes: ENSANAG00000035160.1 (A0A2K5EPW2)
  (R)-5-diphosphomevalonate + ATP = isopentenyl diphosphate + ADP + CO2 + phosphate [RHEA:23732]
Member: 7-dehydrocholesterol reductase (EC 1.3.1.21); cholesterol-5,6-oxide hydrolase (EC 3.3.2.11). Genes: ENSANAG00000028986.1 (A0A2K5DNA6)
  cholesterol + NADP(+) = 7-dehydrocholesterol + NADPH + H(+) [RHEA:23984]
  7-dehydrodesmosterol + NADPH + H(+) = desmosterol + NADP(+) [RHEA:46740]
  5,6alpha-epoxy-5alpha-cholestan-3beta-ol + H2O = 5alpha-cholestane-3beta,5,6beta-triol [RHEA:11964]
  5,6beta-epoxy-5beta-cholestan-3beta-ol + H2O = 5alpha-cholestane-3beta,5,6beta-triol [RHEA:15113]
Member: Delta(14)-sterol reductase (EC 1.3.1.70). Genes: ENSANAG00000037332.1 (A0A2K5F387)
  4,4-dimethyl-8,14-cholestadien-3beta-ol + NADPH + H(+) = 4,4-dimethyl-5alpha-cholest-8-en-3beta-ol + NADP(+) [RHEA:46812]
  4,4-dimethyl-5alpha-cholesta-8,24-dien-3beta-ol + NADP(+) = 4,4-dimethyl-5alpha-cholesta-8,14,24-trien-3beta-ol + NADPH + H(+) [RHEA:18561]
  5alpha-cholest-8,14-dien-3beta-ol + NADPH + H(+) = 5alpha-cholest-8-en-3beta-ol + NADP(+) [RHEA:46456]
Member: Delta(14)-sterol reductase (EC 1.3.1.70). Genes: ENSANAG00000021538.1 (A0A2K5CEA3)
  4,4-dimethyl-8,14-cholestadien-3beta-ol + NADPH + H(+) = 4,4-dimethyl-5alpha-cholest-8-en-3beta-ol + NADP(+) [RHEA:46812]
  5alpha-cholest-8,14-dien-3beta-ol + NADPH + H(+) = 5alpha-cholest-8-en-3beta-ol + NADP(+) [RHEA:46456]
  4,4-dimethyl-5alpha-cholesta-8,24-dien-3beta-ol + NADP(+) = 4,4-dimethyl-5alpha-cholesta-8,14,24-trien-3beta-ol + NADPH + H(+) [RHEA:18561]
